5-phospho-alpha-D-ribose 1-diphosphate biosynthesis in Nereida ignava

Class: Metabolic intermediate biosynthesis. Proteins placed by automatic annotation (unreviewed entries).

Sub-pathway: 5-phospho-alpha-D-ribose 1-diphosphate from D-ribose 5-phosphate (route I)
Step 1 of 1: ribose-phosphate diphosphokinase (EC 2.7.6.1). Genes: prs (NIG5292_02071, A0A0U1NMQ7)
  D-ribose 5-phosphate + ATP = 5-phospho-alpha-D-ribose 1-diphosphate + AMP + H(+) [RHEA:15609]

Sub-pathway: 5-phospho-alpha-D-ribose 1-diphosphate from D-ribose 5-phosphate (route II)
Step 3 of 3: ribose 1,5-bisphosphate phosphokinase (EC 2.7.4.23). Genes: phnN (NIG5292_02160, A0A0U1NNN0)
  alpha-D-ribose 1,5-bisphosphate + ATP = 5-phospho-alpha-D-ribose 1-diphosphate + ADP [RHEA:20109]

Not placed at a step:
Member: phosphopentomutase (EC 5.4.2.7). Genes: deoB (NIG5292_01940, A0A0U1NMC8)
  2-deoxy-alpha-D-ribose 1-phosphate = 2-deoxy-D-ribose 5-phosphate [RHEA:27658]
  alpha-D-ribose 1-phosphate = D-ribose 5-phosphate [RHEA:18793]
